Organism: Panicum virgatum
Source: PlantRegMap
Method: promoter motif matches that lie in conserved elements or pass the FunTFBS conservation filter

Targets with a functional binding site (FunTFBS) (53):
Pavir.5KG109100, Pavir.9NG823100, Pavir.9NG022700, Pavir.J293400, Pavir.3KG362100, Pavir.5NG320200, Pavir.1NG471700, Pavir.9NG082900, Pavir.7NG310200, Pavir.5KG772700, Pavir.9NG068200, Pavir.2KG050000, Pavir.5NG143100, Pavir.3NG279500, Pavir.2NG038000, Pavir.7KG078700, Pavir.5NG237000, Pavir.9KG433400, Pavir.1NG101300, Pavir.9NG393700, Pavir.2KG487900, Pavir.2NG439000, Pavir.2NG579000, Pavir.1KG231100, Pavir.4NG058300,
Pavir.1NG303700, Pavir.3KG151200, Pavir.9NG685800, Pavir.8KG203400, Pavir.9KG527500, Pavir.9NG590500, Pavir.5NG296400, Pavir.2NG173300, Pavir.9KG508100, Pavir.8KG302300, Pavir.9NG237100, Pavir.7NG167400, Pavir.2KG330600, Pavir.5NG539200, Pavir.9NG083100, Pavir.5KG369300, Pavir.8KG300200, Pavir.9KG125900, Pavir.7KG024500, Pavir.1KG401900, Pavir.7NG260200, Pavir.J652900, Pavir.9NG344700, Pavir.1KG231200, Pavir.1KG416500,
Pavir.1NG266500, Pavir.2KG525500, Pavir.9NG068100

Targets with a motif in a conserved element (97):
Pavir.1KG104600, Pavir.1KG114000, Pavir.1KG498900, Pavir.1NG015800, Pavir.1NG407100, Pavir.1NG489100, Pavir.2KG172100, Pavir.2KG417100, Pavir.2KG542300, Pavir.2NG215300, Pavir.2NG248600, Pavir.2NG598800, Pavir.2NG629600, Pavir.3KG262100, Pavir.3KG294100, Pavir.3KG295700, Pavir.3KG520200, Pavir.3KG567800, Pavir.3NG079700, Pavir.3NG085900, Pavir.3NG262300, Pavir.3NG262600, Pavir.3NG288300, Pavir.4KG052300, Pavir.4KG053000,
Pavir.4KG114200, Pavir.4KG144500, Pavir.4NG058700, Pavir.4NG197200, Pavir.4NG239500, Pavir.4NG265300, Pavir.4NG335300, Pavir.4NG341800, Pavir.5KG112500, Pavir.5KG173600, Pavir.5KG176000, Pavir.5KG344400, Pavir.5KG409300, Pavir.5KG432100, Pavir.5KG591500, Pavir.5KG597300, Pavir.5KG622000, Pavir.5KG665600, Pavir.5KG666600, Pavir.5KG671000, Pavir.5KG721200, Pavir.5NG079000, Pavir.5NG177100, Pavir.5NG312100, Pavir.5NG346800,
Pavir.5NG387200, Pavir.5NG547600, Pavir.5NG576100, Pavir.5NG640200, Pavir.6KG030000, Pavir.6KG115900, Pavir.6KG120900, Pavir.6KG247100, Pavir.6NG236500, Pavir.6NG236600, Pavir.7KG239300, Pavir.7KG377600, Pavir.7NG000600, Pavir.7NG015200, Pavir.7NG028800, Pavir.7NG257400, Pavir.7NG368900, Pavir.8NG125800, Pavir.8NG238400, Pavir.8NG268300, Pavir.9KG026200, Pavir.9KG088700, Pavir.9KG166900, Pavir.9KG167800, Pavir.9KG550700,
Pavir.9KG603200, Pavir.9KG625300, Pavir.9KG627400, Pavir.9NG044200, Pavir.9NG110700, Pavir.9NG114400, Pavir.9NG280100, Pavir.9NG282000, Pavir.9NG342700, Pavir.9NG467600, Pavir.9NG544700, Pavir.9NG603600, Pavir.9NG606100, Pavir.9NG610200, Pavir.9NG647900, Pavir.9NG648000, Pavir.9NG693500, Pavir.9NG723600, Pavir.9NG768500, Pavir.J275400, Pavir.J299200, Pavir.J486700

Regulon: Pavir.1KG034400 targets
